Organism: Manihot esculenta
Source: MapMan bin assignment (MapMan store resource 540)

Genes assigned to this bin (1):
- manes.11g003400

MapMan bin: Protein biosynthesis > ribosome biogenesis > small ribosomal subunit (SSU) > SSU processome > pre-40S ribosomal subunit nuclear assembly > MPP10 module > assembly factor (Imp4)
Identifier: 17.1.3.2.1.1.2
Parent bin: Protein biosynthesis > ribosome biogenesis > small ribosomal subunit (SSU) > SSU processome > pre-40S ribosomal subunit nuclear assembly > MPP10 module
